Protoporphyrin-IX biosynthesis in Amycolatopsis echigonensis

Class: Porphyrin-containing compound metabolism. Proteins placed by automatic annotation (unreviewed entries).

Sub-pathway: 5-aminolevulinate from L-glutamyl-tRNA(Glu)
Step 1 of 2: glutamyl-tRNA reductase (EC 1.2.1.70). Genes: hemA (ATK30_3094, A0A2N3WEJ7)
  (S)-4-amino-5-oxopentanoate + tRNA(Glu) + NADP(+) = L-glutamyl-tRNA(Glu) + NADPH + H(+) [RHEA:12344]
Step 2 of 2: glutamate-1-semialdehyde 2,1-aminomutase (EC 5.4.3.8). Genes: hemL (ATK30_3082, A0A2N3WEG5)
  (S)-4-amino-5-oxopentanoate = 5-aminolevulinate [RHEA:14265]

Sub-pathway: coproporphyrinogen-III from 5-aminolevulinate
Step 1 of 4: porphobilinogen synthase (EC 4.2.1.24). Genes: ATK30_3091 (A0A2N3WEL7)
  2 5-aminolevulinate = porphobilinogen + 2 H2O + H(+) [RHEA:24064]
Step 4 of 4: uroporphyrinogen decarboxylase (EC 4.1.1.37). Genes: hemE (ATK30_1183, A0A2N3W979)
  uroporphyrinogen III + 4 H(+) = coproporphyrinogen III + 4 CO2 [RHEA:19865]
